L-valine biosynthesis in Saccharothrix carnea

Class: Amino-acid biosynthesis. Proteins placed by automatic annotation (unreviewed entries).

Sub-pathway: L-valine from pyruvate
Step 1 of 4: acetolactate synthase (EC 2.2.1.6). Genes: B0I31_101516 (A0A2P8IIL1), B0I31_101517 (A0A2P8IIP7)
  2 pyruvate + H(+) = (2S)-2-acetolactate + CO2 [RHEA:25249]
Step 2 of 4: ketol-acid reductoisomerase (NADP(+)) (EC 1.1.1.86); ketol-acid reductoisomerase [NAD(P)(+)] (EC 1.1.1.383). Genes: ilvC (B0I31_101515, A0A2P8IIM1)
  (2R)-2,3-dihydroxy-3-methylbutanoate + NADP(+) = (2S)-2-acetolactate + NADPH + H(+) [RHEA:22068]
  (2R,3R)-2,3-dihydroxy-3-methylpentanoate + NADP(+) = (S)-2-ethyl-2-hydroxy-3-oxobutanoate + NADPH + H(+) [RHEA:13493]
Step 3 of 4: dihydroxy-acid dehydratase (EC 4.2.1.9). Genes: ilvD (B0I31_11971, A0A2P8HZK7), ilvD (B0I31_101520, A0A2P8IIL3)
  (2R,3R)-2,3-dihydroxy-3-methylpentanoate = (S)-3-methyl-2-oxopentanoate + H2O [RHEA:27694]
  (2R)-2,3-dihydroxy-3-methylbutanoate = 3-methyl-2-oxobutanoate + H2O [RHEA:24809]
Step 4 of 4: branched-chain-amino-acid transaminase (EC 2.6.1.42). Genes: B0I31_103220 (A0A2P8IDB7)
  L-valine + 2-oxoglutarate = 3-methyl-2-oxobutanoate + L-glutamate [RHEA:24813]
  L-isoleucine + 2-oxoglutarate = (S)-3-methyl-2-oxopentanoate + L-glutamate [RHEA:24801]
  L-leucine + 2-oxoglutarate = 4-methyl-2-oxopentanoate + L-glutamate [RHEA:18321]
